One subsystem of Path2Models BMID000000142066, a genome-scale metabolic model of Naumovozyma dairenensis (strain ATCC 10597 / BCRC 20456 / CBS 421 / NBRC 0211 / NRRL Y-12639): 19 reactions and 24 genes.
The model assigns no subsystems; reactions are grouped by the KEGG pathway of their KEGG reaction, so a group may be only a fragment of its pathway. Arrows are two-way because the pipeline did not curate directions.

reaction | equation | compartment | EC | gene rule | PMID
D-fructose-1,6-bisphosphate D-glyceraldehyde-3-phosphate-lyase (glycerone-phosphate-forming) | D-fructofuranose 1,6-bisphosphate(4-) ⇌ D-glyceraldehyde 3-phosphate + glycerone phosphate | intracellular | 4.1.2.13 | FBA1 [NDAI_0C00650] | -
Sedoheptulose-7-phosphate:D-glyceraldehyde-3-phosphate glycolaldehyde transferase | sedoheptulose 7-phosphate(2-) + D-glyceraldehyde 3-phosphate ⇌ D-xylulose 5-phosphate(2-) + D-ribose 5-phosphate | intracellular | 2.2.1.1 | TKL1 [NDAI_0A05060] or TKL2 [NDAI_0A07980] | -
ATP:D-ribose-5-phosphate diphosphotransferase | H(+) + AMP + 5-phosphoribosyl diphosphate ⇌ ATP + D-ribose 5-phosphate | intracellular | 2.7.6.1 | PRS2 [NDAI_0A01660] or PRS1 [NDAI_0D04260] or PRS5 [NDAI_0G02930] or PRS3 [NDAI_0K01830] | -
ATP:D-ribose 5-phosphotransferase | H(+) + ADP + D-ribose 5-phosphate ⇌ ATP + beta-D-ribose | intracellular | 2.7.1.15 | RBK1 [NDAI_0A00710] | -
D-ribose-5-phosphate aldose-ketose-isomerase | D-ribulose 5-phosphate(2-) ⇌ D-ribose 5-phosphate | intracellular | 5.3.1.20, 5.3.1.6 | RKI1 [NDAI_0B04120] | -
D-Ribose 1,5-phosphomutase | alpha-D-ribose 1-phosphate(2-) ⇌ D-ribose 5-phosphate | intracellular | 5.4.2.2, 5.4.2.7 | PGM2 [NDAI_0H02350] or PRM15 [NDAI_0K00410] | -
D-Ribulose-5-phosphate 3-epimerase | D-xylulose 5-phosphate(2-) ⇌ D-ribulose 5-phosphate(2-) | intracellular | 5.1.3.1 | RPE1 [NDAI_0G06080] | -
6-phospho-D-gluconate:NADP+ 2-oxidoreductase (decarboxylating) | CO(2) + D-ribulose 5-phosphate(2-) + NADPH ⇌ 6-phosphonatooxy-D-gluconate + NADP(+) | intracellular | 1.1.1.-, 1.1.1.44 | GND1 [NDAI_0C03490] | -
6-Phospho-D-glucono-1,5-lactone lactonohydrolase | H2O + 6-O-phosphono-D-glucono-1,5-lactone ⇌ H(+) + 6-phosphonatooxy-D-gluconate | intracellular | 3.1.1.31 | SOL3 [NDAI_0C03310] or SOL1 [NDAI_0K02250] | -
ATP:D-Gluconate 6-phosphotransferase | H(+) + 6-phosphonatooxy-D-gluconate + ADP ⇌ ATP + D-gluconate | intracellular | 2.7.1.12 | NDAI0C05170 [NDAI_0C05170] | -
D-glucose-6-phosphate:NADP+ 1-oxidoreductase | H(+) + 6-O-phosphono-D-glucono-1,5-lactone + NADPH ⇌ NADP(+) + beta-D-glucose 6-phosphate(2-) | intracellular | 1.1.1.49 | ZWF1 [NDAI_0F03920] or NDAI0H04010 [NDAI_0H04010] | -
alpha-D-Glucose 6-phosphate ketol-isomerase | alpha-D-glucose 6-phosphate(2-) ⇌ beta-D-glucose 6-phosphate(2-) | intracellular | 5.1.3.15, 5.3.1.9 | PGI1 [NDAI_0C05500] or NDAI0H02300 [NDAI_0H02300] | -
D-Fructose 6-phosphate:D-glyceraldehyde-3-phosphate glycolaldehyde transferase | D-xylulose 5-phosphate(2-) + D-erythrose 4-phosphate(2-) ⇌ D-glyceraldehyde 3-phosphate + beta-D-fructofuranose 6-phosphate(2-) | intracellular | 2.2.1.1 | TKL1 [NDAI_0A05060] or TKL2 [NDAI_0A07980] | -
sedoheptulose-7-phosphate:D-glyceraldehyde-3-phosphate glyceronetransferase | D-erythrose 4-phosphate(2-) + beta-D-fructofuranose 6-phosphate(2-) ⇌ sedoheptulose 7-phosphate(2-) + D-glyceraldehyde 3-phosphate | intracellular | 2.2.1.2 | TAL1 [NDAI_0J01880] | -
ATP:D-fructose-6-phosphate 1-phosphotransferase | H(+) + D-fructofuranose 1,6-bisphosphate(4-) + ADP ⇌ ATP + beta-D-fructofuranose 6-phosphate(2-) | intracellular | 2.7.1.11 | PFK1 [NDAI_0D02620] or PFK2 [NDAI_0I00590] or FBP1 [NDAI_0J02100] | -
D-Fructose-1,6-bisphosphate 1-phosphohydrolase | H2O + D-fructofuranose 1,6-bisphosphate(4-) ⇌ beta-D-fructofuranose 6-phosphate(2-) + phosphate | intracellular | 3.1.3.11 | FBP1 [NDAI_0J02100] or PFK1 [NDAI_0D02620] or PFK2 [NDAI_0I00590] | -
alpha-D-Glucose 6-phosphate ketol-isomerase | beta-D-fructofuranose 6-phosphate(2-) ⇌ alpha-D-glucose 6-phosphate(2-) | intracellular | 5.3.1.9 | PGI1 [NDAI_0C05500] | -
ADP:D-fructose-6-phosphate 1-phosphotransferase | H(+) + AMP + D-fructofuranose 1,6-bisphosphate(4-) ⇌ ADP + beta-D-fructofuranose 6-phosphate(2-) | intracellular | 2.7.1.146 | PFK1 [NDAI_0D02620] or PFK2 [NDAI_0I00590] or FBP1 [NDAI_0J02100] | -
R02750 | H(+) + 2-deoxy-D-ribofuranose 5-phosphate(2-) + ADP ⇌ ATP + Deoxyribose | intracellular | 2.7.1.15 | RBK1 [NDAI_0A00710] | -

Subsystem: Pentose phosphate pathway